One subsystem of AGORA2 Bacteroides eggerthii DSM 20697, a genome-scale metabolic model of Bacteroides eggerthii DSM 20697, version 2.01: 30 reactions and 11 genes.

- D-Arabinose 5-phosphate + H2O + Phosphoenolpyruvate ⇌ 3-Deoxy-D-manno-octulosonate 8-phosphate + phosphate in the cytosol. 3-deoxy-D-manno-octulosonic-acid 8-phosphate synthease, reversible (EC 2.5.1.55), encoded by 483216.6.peg.925.
- H2O + 3-Deoxy-D-manno-octulosonate 8-phosphate → 3-Deoxy-D-manno-2-octulosonate + phosphate in the cytosol. 3-deoxy-manno-octulosonate-8-phosphatase (EC 3.1.3.45), encoded by 483216.6.peg.2463 or 483216.6.peg.2932.
- CTP + 3-Deoxy-D-manno-2-octulosonate → CMP-3-deoxy-D-manno-octulosonate + Diphosphate in the cytosol. 3-deoxy-manno-octulosonate cytidylyltransferase (EC 2.7.7.38), encoded by 483216.6.peg.2186.
- CMP-3-deoxy-D-manno-octulosonate + KDO-lipid IV(A) ⇌ CMP + H+ + KDO(2)-lipid IV(A) in the cytosol. 3-deoxy-D-manno-octulosonic acid transferase (EC 2.4.99.13), encoded by 483216.6.peg.2771.
- Dodecanoyl-ACP (n-C12:0ACP) + KDO(2)-lipid IV(A) → acyl carrier protein + KDO(2)-lipid IV(A) with laurate in the cytosol. Endotoxin Synthesis (lauroyl transferase) (EC 2.3.1.-), encoded by 483216.6.peg.165.
- KDO(2)-lipid IV(A) with laurate + Myristoyl-ACP (n-C14:0ACP) → acyl carrier protein + KDO(2)-lipid (A) in the cytosol. Endotoxin Synthesis (myristoyl transferase) (EC 2.3.1.-), no gene assigned.
- ADP-L-glycero-D-manno-heptose + KDO(2)-lipid (A) → ADP + H+ + heptosyl-kdo2-lipidA in the cytosol. heptosyltransferase I (LPS core synthesis) (EC 2.4.1.-), no gene assigned.
- ADP-L-glycero-D-manno-heptose + heptosyl-kdo2-lipidA → ADP + H+ + heptosyl-heptosyl-kdo2-lipidA in the cytosol. heptosyltransferase II (LPS core synthesis) (EC 2.4.1.-), no gene assigned.
- ATP + heptosyl-heptosyl-kdo2-lipidA → ADP + H+ + phospho-heptosyl-heptosyl-kdo2-lipidA in the cytosol. LPS heptose kinase I (LPS core synthesis) (EC 2.7.1.166), no gene assigned.
- ADP-L-glycero-D-manno-heptose + phospho-heptosyl-heptosyl-kdo2-lipidA → ADP + H+ + heptosyl-phospho-heptosyl-heptosyl-kdo2-lipidA in the cytosol. heptosyltransferase III (LPS core synthesis) (EC 2.4.1.-), no gene assigned.
- ATP + heptosyl-phospho-heptosyl-heptosyl-kdo2-lipidA → ADP + H+ + phospho-heptosyl-phospho-heptosyl-heptosyl-kdo2-lipidA in the cytosol. LPS heptose kinase II (LPS core synthesis) (EC 2.7.1.167), no gene assigned.
- CMP-3-deoxy-D-manno-octulosonate + phospho-heptosyl-phospho-heptosyl-heptosyl-kdo2-lipidA → CMP + H+ + kdo-phospho-heptosyl-phospho-heptosyl-heptosyl-kdo2-lipidA in the cytosol. 3-deoxy-D-manno-octulosonic acid transferase III (LPS core biosynthesis) (EC 2.4.99.12), no gene assigned.
- dTDP-L-rhamnose + kdo-phospho-heptosyl-phospho-heptosyl-heptosyl-kdo2-lipidA → dTDP + H+ + inner core oligosaccharide lipid A (E coli) in the cytosol. rhamnosyltransferase I (LPS core biosynthesis) (EC 2.4.1.-), no gene assigned.
- inner core oligosaccharide lipid A (E coli) + UDPglucose → glucosyl-inner core oligosaccharide lipid A + H+ + UDP in the cytosol. glucosyltransferase I (LPS core synthesis) (EC 2.4.1.-), no gene assigned.
- glucosyl-inner core oligosaccharide lipid A + UDPglucose → galactosyl-glucosyl-inner core oligosaccharide lipid A + H+ + UDP in the cytosol. galactosyltransferase I (LPS core synthesis) (EC 2.4.1.-), no gene assigned.
- galactosyl-glucosyl-inner core oligosaccharide lipid A + UDPglucose → glucosyl-galactosyl-glucosyl-inner core oligosaccharide lipid A + H+ + UDP in the cytosol. glucosyltransferase II (LPS core synthesis) (EC 2.4.1.-), no gene assigned.
- glucosyl-galactosyl-glucosyl-inner core oligosaccharide lipid A + UDPglucose → glucosyl-glucosyl-galactosyl-glucosyl-inner core oligosaccharide lipid A + H+ + UDP in the cytosol. glucosyltransferase III (LPS core synthesis) (EC 2.4.1.-), no gene assigned.
- ADP-L-glycero-D-manno-heptose + glucosyl-glucosyl-galactosyl-glucosyl-inner core oligosaccharide lipid A → ADP + core oligosaccharide lipid A + H+ in the cytosol. heptosyltransferase IV (LPS core synthesis) (EC 2.4.1.56), no gene assigned.
- CMP-3-deoxy-D-manno-octulosonate + 2,3,23-Tetrakis(beta-hydroxymyristoyl)-D-glucosaminyl-1,6-beta-D-glucosamine 1,4-bisphosphate → CMP + H+ + KDO-lipid IV(A) in the cytosol. 3-deoxy-D-manno-octulosonic acid transferase (EC 2.4.99.12), encoded by 483216.6.peg.2771.
- Sedoheptulose 7-phosphate ⇌ D-Glycero-D-manno-heptose 7-phosphate in the cytosol. sedoheptulose 7-phosphate isomerase (reversible) (EC 5.3.1.-), no gene assigned.
- ATP + D-Glycero-D-manno-heptose 7-phosphate → ADP + D-Glycero-D-manno-heptose 1,7-bisphosphate + H+ in the cytosol. D-glycero-D-manno-heptose 7-phosphate kinase (EC 2.7.1.167, 2.7.7.70), no gene assigned.
- D-Glycero-D-manno-heptose 1,7-bisphosphate + H2O → D-Glycero-D-manno-heptose 1-phosphate + phosphate in the cytosol. D-glycero-D-manno-heptose 1,7-bisphosphate phosphatase (EC 3.1.3.82, 3.1.3.83), no gene assigned.
- ATP + D-Glycero-D-manno-heptose 1-phosphate + H+ → ADP-D-glycero-D-manno-heptose + Diphosphate in the cytosol. D-glycero-D-manno-hepose 1-phosphate adenyltransferase (EC 2.7.1.167, 2.7.7.70), no gene assigned.
- ADP-D-glycero-D-manno-heptose → ADP-L-glycero-D-manno-heptose in the cytosol. ADP-D-glycero-D-manno-heptose epimerase (EC 5.1.3.20), no gene assigned.
- dTDP-4-dehydro-6-deoxy-L-mannose(2-) + H+ + NADPH ⇌ dTDP-L-rhamnose + NADP+ in the cytosol. dTDP-4-dehydrorhamnose reductase, reversible (EC 1.1.1.133), encoded by 483216.6.peg.1718.
- H2O + UDP-3-O-(3-hydroxytetradecanoyl)-N-acetylglucosamine → Acetate + UDP-3-O-(3-hydroxytetradecanoyl)-D-glucosamine in the cytosol. UDP-3-O-acetylglucosamine deacetylase (EC 3.5.1.108), no gene assigned.
- (R)-3-Hydroxytetradecanoyl-[acyl-carrier protein] + UDP-3-O-(3-hydroxytetradecanoyl)-D-glucosamine → acyl carrier protein + H+ + UDP-2,3-bis(3-hydroxytetradecanoyl)glucosamine in the cytosol. UDP-3-O-(3-hydroxymyristoyl)glucosamine acyltransferase (EC 2.3.1.191), encoded by 483216.6.peg.1600.
- 2,3-Bis(3-hydroxytetradecanoyl)-beta-D-glucosaminyl 1-phosphate + UDP-2,3-bis(3-hydroxytetradecanoyl)glucosamine → H+ + Lipid A Disaccharide + UDP in the cytosol. Lipid A disaccaride synthase (EC 2.4.1.182), encoded by 483216.6.peg.1510.
- ATP + Lipid A Disaccharide → ADP + H+ + 2,3,23-Tetrakis(beta-hydroxymyristoyl)-D-glucosaminyl-1,6-beta-D-glucosamine 1,4-bisphosphate in the cytosol. Tetraacyldisaccharide 4kinase (EC 2.7.1.130), encoded by 483216.6.peg.479.
- H2O + UDP-2,3-bis(3-hydroxytetradecanoyl)glucosamine → 2 H+ + 2,3-Bis(3-hydroxytetradecanoyl)-beta-D-glucosaminyl 1-phosphate + UMP in the cytosol. UDP-sugar hydrolase (EC 3.6.1.45), encoded by 483216.6.peg.3343.

Genes: 483216.6.peg.2771, 483216.6.peg.165, 483216.6.peg.2186, 483216.6.peg.2463, 483216.6.peg.2932, 483216.6.peg.925, 483216.6.peg.1510, 483216.6.peg.1718, 483216.6.peg.479, 483216.6.peg.1600, 483216.6.peg.3343

Subsystem: Lipopolysaccharide biosynthesis